# Predicted complex ABHD8-OR52N5
Organism: Homo sapiens
Complex Portal accession: CPX-24702

Components:
1. OR52N5 (Olfactory receptor 52N5, UniProt Q8NH56)
2. ABHD8 (Protein ABHD8, UniProt Q96I13)

hu.MAP: huMAP3_05381.1
Evidence: machine learning method evidence used in automatic assertion (ECO:0008004)